Organism: Tripterygium wilfordii
Source: MapMan bin assignment (PLAZA 5.0)

Genes assigned to this bin (1):
- TWI60G0394

MapMan bin: Cell cycle organisation > organelle division > plastid division > peptidoglycan system > GlcNAc:UDP-N-acetylmuramic acid pentapeptide-PP-undecaprenol formation > enzyme MurG
Identifier: 13.6.1.8.3.2
Parent bin: Cell cycle organisation > organelle division > plastid division > peptidoglycan system > GlcNAc:UDP-N-acetylmuramic acid pentapeptide-PP-undecaprenol formation
